Heme O biosynthesis in Fontibacillus phaseoli

Class: Porphyrin-containing compound metabolism. Proteins placed by automatic annotation (unreviewed entries).

Sub-pathway: heme O from protoheme
Step 1 of 1: heme o synthase (EC 2.5.1.141). Genes: ctaB (DFP94_10499, A0A369BGP0)
  heme b + (2E,6E)-farnesyl diphosphate + H2O = Fe(II)-heme o + diphosphate [RHEA:28070]
